Entner-Doudoroff pathway in Chakrabartyella piscis BP5G

Genome GCF_030067835.1 (Clostridia); 1 of 1 orthologous groups present.

- Eda, 2-keto-3-deoxy-6-phosphogluconate aldolase (COG0800; EC 4.1.2.14): MJY40_RS00960 (WP_317855221.1, 214 aa), MJY40_RS01055 (WP_317855240.1, 217 aa), MJY40_RS02960 (WP_317855592.1, 217 aa), MJY40_RS03965 (WP_317855764.1, 319 aa), MJY40_RS06205 (WP_317856124.1, 212 aa), MJY40_RS06215 (WP_317856126.1, 207 aa)
